Photosynthesis > photophosphorylation > chlororespiration > NADH dehydrogenase-like (NDH) complex > membrane subcomplex M > component NdhA
Beta vulgaris, MapMan bin assignment (PLAZA 5.0)

Identifier: 1.1.8.1.1.1
Parent bin: Photosynthesis > photophosphorylation > chlororespiration > NADH dehydrogenase-like (NDH) complex > membrane subcomplex M

Genes assigned to this bin (1):
- EL10Ac6g14288
